Target: Faxdc2
Organism: Rattus norvegicus (translated from human by orthology)
Identifier: F1M8Z0

Regulation collected from pathway and interaction resources:
1. A0A0G2JSI8 regulates transcription of Faxdc2 [HTRIdb; PMID 20610535]
2. Foxp3 regulates transcription of Faxdc2 [HTRIdb; PMID 20554955]